One subsystem of AGORA2 Ralstonia insidiosa FC1138, a genome-scale metabolic model of Ralstonia insidiosa FC1138, version 2.01: 12 reactions and 17 genes.

1. 2-Oxo-2,5-dihydrofuran-5-acetate delta3-delat2-isomerase, EC 5.3.3.4
   Muconolactone <=> 5-Oxo-4,5-dihydrofuran-2-acetate  (cytosol)
   Genes: ACS15_RS08315

2. 3-oxoadipate enol-lactone hydrolase, EC 3.1.1.24
   5-Oxo-4,5-dihydrofuran-2-acetate + H2O => 3-Oxoadipate + H+  (cytosol)
   Genes: ACS15_RS04405 or ACS15_RS01065 or ACS15_RS23060

3. 4-oxalocrotonate tautomerase, EC 5.3.2.6
   2-Hydroxymuconate <=> 4-Oxalocrotonate  (cytosol)
   Genes: ACS15_RS23715

4. protocatechuate 3,4-dioxygenase, EC 1.13.11.3
   Protocatechuate + O2 => 3-Carboxy-cis,cis-muconate + 2 H+  (cytosol)
   Genes: ACS15_RS08710 or ACS15_RS08715

5. 2-Carboxy-2,5-dihydro-5-oxofuran-2-acetate lyase (decyclizing), EC 5.5.1.2
   2-Carboxy-2,5-dihydro-5-oxofuran-2-acetate <=> 3-Carboxy-cis,cis-muconate + H+  (cytosol)
   Genes: ACS15_RS04400

6. 3-oxoadipyl-CoA thiolase, EC 2.3.1.174
   CoA + 3-Oxoadipyl-CoA => Acetyl-CoA + Succinyl-CoA  (cytosol)

7. benzoate 1,2-dioxygenase, EC 1.14.12.10
   benzoate + H+ + NADH + O2 => cis-1,2-dihydroxycyclohexa-3,5-diene-1-carboxylate + NAD+  (cytosol)
   Genes: ACS15_RS08300 or ACS15_RS08305

8. 1,2-dihydrodihydroxybenzoate dehydrogenase, EC 1.3.1.25
   cis-1,2-dihydroxycyclohexa-3,5-diene-1-carboxylate + NAD+ => Catechol + CO2 + H+ + NADH  (cytosol)
   Genes: ACS15_RS08290 or ACS15_RS25360

9. catechol 1,2-dioxygenase, EC 1.13.11.1
   Catechol + O2 => cis,cis-Muconate + H+  (cytosol)
   Genes: ACS15_RS08310

10. muconate cycloisomerase, EC 5.5.1.1
   cis,cis-Muconate + H+ <=> mucolactone  (cytosol)
   Genes: ACS15_RS08320

11. Benzoate 1,2-dioxygenase, NADP, EC 1.14.12.10
   benzoate + H+ + NADPH + O2 => cis-1,2-dihydroxycyclohexa-3,5-diene-1-carboxylate + NADP+  (cytosol)
   Genes: ACS15_RS08300 or ACS15_RS08305

12. 4-carboxymuconolactone decarboxylase, EC 4.1.1.44
   2-Carboxy-2,5-dihydro-5-oxofuran-2-acetate + H+ => 5-Oxo-4,5-dihydrofuran-2-acetate + CO2  (cytosol)
   Genes: ACS15_RS04410 or ACS15_RS26490 or ACS15_RS12160

Genes: ACS15_RS08315, ACS15_RS23715, ACS15_RS08710, ACS15_RS08715, ACS15_RS08300, ACS15_RS08305, ACS15_RS08290, ACS15_RS25360, ACS15_RS08310, ACS15_RS04410, ACS15_RS26490, ACS15_RS12160, ACS15_RS08320, ACS15_RS04405, ACS15_RS01065, ACS15_RS23060, ACS15_RS04400

Subsystem: Benzoate degradation